Glycerol degradation via glycerol kinase pathway in Trinickia violacea

Class: Polyol metabolism. Proteins placed by automatic annotation (unreviewed entries).

Sub-pathway: sn-glycerol 3-phosphate from glycerol
Step 1 of 1: glycerol kinase (EC 2.7.1.30). Genes: glpK (FAZ95_02880, A0A4P8IHT9)
  glycerol + ATP = sn-glycerol 3-phosphate + ADP + H(+) [RHEA:21644]
